A KEGG organism pathway
Organism: Kitasatospora camelliae (Prokaryotes > Bacteria > Actinomycetota > Kitasatospora)
Projected from a reference pathway through KEGG orthologs, so not all of it need apply to this organism.
Only part of this genome's gene assignments is listed here.

Reactions:
- Squalene <=> Diploptene (R07322, EC 5.4.99.17). Catalysed by squalene-hopene/tetraprenyl-beta-curcumene cyclase: shc (ABWK59_08190).
- Squalene => Diplopterol. Squalene + H2O <=> Diplopterol (R07323, EC 4.2.1.129). Catalysed by squalene-hopene/tetraprenyl-beta-curcumene cyclase: shc.
- trans,trans-Farnesyl diphosphate => (1E,4S,5E,7R)-Germacra-1(10),5-dien-11-ol. trans,trans-Farnesyl diphosphate + H2O <=> (1E,4S,5E,7R)-Germacra-1(10),5-dien-11-ol + Diphosphate (R07647, EC 4.2.3.22). Catalysed by germacradienol/geosmin synthase: ABWK59_20245.
- (1E,4S,5E,7R)-Germacra-1(10),5-dien-11-ol => Geosmin. (1E,4S,5E,7R)-Germacra-1(10),5-dien-11-ol + H2O <=> Geosmin + Acetone (R09487, EC 4.1.99.16). Catalysed by germacradienol/geosmin synthase: ABWK59_20245.
- trans,trans-Farnesyl diphosphate => (-)-Germacrene D. trans,trans-Farnesyl diphosphate <=> (-)-Germacrene D + Diphosphate (R07648, EC 4.2.3.75). Catalysed by germacradienol/geosmin synthase: ABWK59_20245.

The pathway described above: Sesquiterpenoid and triterpenoid biosynthesis - Kitasatospora camelliae
KEGG pathway kcm00909
Class: Metabolism > Metabolism of terpenoids and polyketides

Sesquiterpenoids (C15 terpenoids) are a group of terpenoids consisting of three isoprene units. They are derive from farnesyl diphosphate (FPP) and can be cyclized to produce various skeletal structures. Sesquiterpenoid biosynthesis begins with the loss of diphosphate from FPP under the action of sesquiterpene synthesis enzymes, generating an allylic cation that is highly susceptible to intramolecular attacks. Cyclization of the farnesyl cation may take place onto either of the remaining double bonds with the result that 6-, 10-, or 11-membered rings may be formed. Many sesquiterpenoids have been isolated from plants, fungi, marine organisms, and Streptomyces species. This map shows a few examples of acyclic and cyclic sesquiterpenoids.
